CTP biosynthesis via salvage pathway in Peribacillus glennii

Class: Pyrimidine metabolism. Proteins placed by automatic annotation (unreviewed entries).

Sub-pathway: CTP from cytidine
Step 1 of 3: uridine/cytidine kinase (EC 2.7.1.48). Genes: udk (D0466_07985, A0A372LHN3)
  cytidine + ATP = CMP + ADP + H(+) [RHEA:24674]
  uridine + ATP = UMP + ADP + H(+) [RHEA:16825]
